Organism: Oryza sativa Japonica Group
Source: MapMan bin assignment (MapMan store resource 541)

E2 conjugating enzyme variant component (1):
- LOC4343707 (constitutive photomorphogenesis protein 10)

Regulator component (1):
LOC4326296

MapMan bin: Protein homeostasis > ubiquitin-proteasome system > ubiquitin-fold protein conjugation > Cullin-based ubiquitylation complexes > CUL4-DDB1 E3 ubiquitin ligase complexes > COP10-DET1 module
Identifier: 19.2.2.8.3.3
Parent bin: Protein homeostasis > ubiquitin-proteasome system > ubiquitin-fold protein conjugation > Cullin-based ubiquitylation complexes > CUL4-DDB1 E3 ubiquitin ligase complexes
Child terms with annotated genes: Protein homeostasis > ubiquitin-proteasome system > ubiquitin-fold protein conjugation > Cullin-based ubiquitylation complexes > CUL4-DDB1 E3 ubiquitin ligase complexes > COP10-DET1 module > E2 conjugating enzyme variant component COP10 (1); Protein homeostasis > ubiquitin-proteasome system > ubiquitin-fold protein conjugation > Cullin-based ubiquitylation complexes > CUL4-DDB1 E3 ubiquitin ligase complexes > COP10-DET1 module > regulator component DET1 (1)
